Fatty acid biosynthesis - Sinirhodobacter sp. HNIBRBA609
KEGG pathway sinr00061
Organism: Sinirhodobacter sp. HNIBRBA609 (Prokaryotes > Bacteria > Alphaproteobacteria > Paenirhodobacter)
Projected from a reference pathway through KEGG orthologs, so not all of it need apply to this organism.
Class: Metabolism > Lipid metabolism

## Fatty acid biosynthesis, elongation (module M00083, complete in this genome)
1. Acetyl-[acyl-carrier protein] + Malonyl-[acyl-carrier protein] => Acetoacetyl-[acp]. Acetyl-[acyl-carrier protein] + Malonyl-[acyl-carrier protein] <=> Acetoacetyl-[acp] + CO2 + Acyl-carrier protein (R04355, EC 2.3.1.179, 2.3.1.41). Catalysed by 3-oxoacyl-[acyl-carrier-protein] synthase I: fabB (O5O51_09495); 3-oxoacyl-[acyl-carrier-protein] synthase II: fabF (O5O51_06830).
2. Acetoacetyl-[acp] <=> (3R)-3-Hydroxybutanoyl-[acyl-carrier protein]. (3R)-3-Hydroxybutanoyl-[acyl-carrier protein] + NADP+ <=> Acetoacetyl-[acp] + NADPH + H+ (R04533, EC 1.1.1.100). Catalysed by 3-oxoacyl-[acyl-carrier protein] reductase: O5O51_02050, O5O51_04265, fabG (O5O51_06815).
3. (3R)-3-Hydroxybutanoyl-[acyl-carrier protein] <=> But-2-enoyl-[acyl-carrier protein]. (3R)-3-Hydroxybutanoyl-[acyl-carrier protein] <=> But-2-enoyl-[acyl-carrier protein] + H2O (R04428, EC 4.2.1.59). Catalysed by 3-hydroxyacyl-[acyl-carrier protein] dehydratase / trans-2-decenoyl-[acyl-carrier protein] isomerase: fabA (O5O51_09500); 3-hydroxyacyl-[acyl-carrier-protein] dehydratase: fabZ (O5O51_08405).
4. But-2-enoyl-[acyl-carrier protein] <=> Butyryl-[acp]. Butyryl-[acp] + NAD+ <=> But-2-enoyl-[acyl-carrier protein] + NADH + H+ (R04429, EC 1.3.1.9). Catalysed by enoyl-[acyl-carrier protein] reductase I: fabI (O5O51_06360), O5O51_09490, fabI (O5O51_11840). Alternatively: Butyryl-[acp] + NADP+ <=> But-2-enoyl-[acyl-carrier protein] + NADPH + H+ (R04430, EC 1.3.1.10). Catalysed by enoyl-[acyl-carrier protein] reductase I: fabI, O5O51_09490.
5. Butyryl-[acp] + Malonyl-[acyl-carrier protein] => 3-Oxohexanoyl-[acp]. Butyryl-[acp] + Malonyl-[acyl-carrier protein] <=> 3-Oxohexanoyl-[acp] + CO2 + Acyl-carrier protein (R04952, EC 2.3.1.179, 2.3.1.41). Catalysed by 3-oxoacyl-[acyl-carrier-protein] synthase I: fabB; 3-oxoacyl-[acyl-carrier-protein] synthase II: fabF.
6. 3-Oxohexanoyl-[acp] <=> (3R)-3-Hydroxyhexanoyl-[acyl-carrier protein]. (3R)-3-Hydroxyhexanoyl-[acyl-carrier protein] + NADP+ <=> 3-Oxohexanoyl-[acp] + NADPH + H+ (R04953, EC 1.1.1.100). Catalysed by 3-oxoacyl-[acyl-carrier protein] reductase: O5O51_02050, O5O51_04265, fabG.
7. (3R)-3-Hydroxyhexanoyl-[acyl-carrier protein] <=> trans-Hex-2-enoyl-[acp]. (3R)-3-Hydroxyhexanoyl-[acyl-carrier protein] <=> trans-Hex-2-enoyl-[acp] + H2O (R04954, EC 4.2.1.59). Catalysed by 3-hydroxyacyl-[acyl-carrier protein] dehydratase / trans-2-decenoyl-[acyl-carrier protein] isomerase: fabA; 3-hydroxyacyl-[acyl-carrier-protein] dehydratase: fabZ.
8. trans-Hex-2-enoyl-[acp] <=> Hexanoyl-[acp]. Hexanoyl-[acp] + NAD+ <=> trans-Hex-2-enoyl-[acp] + NADH + H+ (R04955, EC 1.3.1.9). Catalysed by enoyl-[acyl-carrier protein] reductase I: fabI, O5O51_09490. Alternatively: Hexanoyl-[acp] + NADP+ <=> trans-Hex-2-enoyl-[acp] + NADPH + H+ (R04956, EC 1.3.1.10). Catalysed by enoyl-[acyl-carrier protein] reductase I: fabI, O5O51_09490.
9. Hexanoyl-[acp] + Malonyl-[acyl-carrier protein] => 3-Oxooctanoyl-[acp]. Hexanoyl-[acp] + Malonyl-[acyl-carrier protein] <=> 3-Oxooctanoyl-[acp] + CO2 + Acyl-carrier protein (R04957, EC 2.3.1.179, 2.3.1.41). Catalysed by 3-oxoacyl-[acyl-carrier-protein] synthase I: fabB; 3-oxoacyl-[acyl-carrier-protein] synthase II: fabF.
10. 3-Oxooctanoyl-[acp] <=> (3R)-3-Hydroxyoctanoyl-[acyl-carrier protein]. (3R)-3-Hydroxyoctanoyl-[acyl-carrier protein] + NADP+ <=> 3-Oxooctanoyl-[acp] + NADPH + H+ (R04536, EC 1.1.1.100). Catalysed by 3-oxoacyl-[acyl-carrier protein] reductase: O5O51_02050, O5O51_04265, fabG.
11. (3R)-3-Hydroxyoctanoyl-[acyl-carrier protein] <=> trans-Oct-2-enoyl-[acp]. (3R)-3-Hydroxyoctanoyl-[acyl-carrier protein] <=> trans-Oct-2-enoyl-[acp] + H2O (R04537, EC 4.2.1.59). Catalysed by 3-hydroxyacyl-[acyl-carrier protein] dehydratase / trans-2-decenoyl-[acyl-carrier protein] isomerase: fabA; 3-hydroxyacyl-[acyl-carrier-protein] dehydratase: fabZ.
12. trans-Oct-2-enoyl-[acp] <=> Octanoyl-[acp]. Octanoyl-[acp] + NAD+ <=> trans-Oct-2-enoyl-[acp] + NADH + H+ (R04958, EC 1.3.1.9). Catalysed by enoyl-[acyl-carrier protein] reductase I: fabI, O5O51_09490. Alternatively: Octanoyl-[acp] + NADP+ <=> trans-Oct-2-enoyl-[acp] + NADPH + H+ (R04959, EC 1.3.1.10). Catalysed by enoyl-[acyl-carrier protein] reductase I: fabI, O5O51_09490.
13. Octanoyl-[acp] + Malonyl-[acyl-carrier protein] => 3-Oxodecanoyl-[acp]. Octanoyl-[acp] + Malonyl-[acyl-carrier protein] <=> 3-Oxodecanoyl-[acp] + CO2 + Acyl-carrier protein (R04960, EC 2.3.1.179, 2.3.1.41). Catalysed by 3-oxoacyl-[acyl-carrier-protein] synthase I: fabB; 3-oxoacyl-[acyl-carrier-protein] synthase II: fabF.
14. 3-Oxodecanoyl-[acp] <=> (3R)-3-Hydroxydecanoyl-[acyl-carrier protein]. (3R)-3-Hydroxydecanoyl-[acyl-carrier protein] + NADP+ <=> 3-Oxodecanoyl-[acp] + NADPH (R04534, EC 1.1.1.100). Catalysed by 3-oxoacyl-[acyl-carrier protein] reductase: O5O51_02050, O5O51_04265, fabG.
15. (3R)-3-Hydroxydecanoyl-[acyl-carrier protein] <=> trans-Dec-2-enoyl-[acp]. (3R)-3-Hydroxydecanoyl-[acyl-carrier protein] <=> trans-Dec-2-enoyl-[acp] + H2O (R04535, EC 4.2.1.59). Catalysed by 3-hydroxyacyl-[acyl-carrier protein] dehydratase / trans-2-decenoyl-[acyl-carrier protein] isomerase: fabA; 3-hydroxyacyl-[acyl-carrier-protein] dehydratase: fabZ.
16. trans-Dec-2-enoyl-[acp] <=> Decanoyl-[acp]. Decanoyl-[acp] + NAD+ <=> trans-Dec-2-enoyl-[acp] + NADH + H+ (R04961, EC 1.3.1.9). Catalysed by enoyl-[acyl-carrier protein] reductase I: fabI, O5O51_09490. Alternatively: Decanoyl-[acp] + NADP+ <=> trans-Dec-2-enoyl-[acp] + NADPH + H+ (R04962, EC 1.3.1.10). Catalysed by enoyl-[acyl-carrier protein] reductase I: fabI, O5O51_09490.
17. Decanoyl-[acp] + Malonyl-[acyl-carrier protein] => 3-Oxododecanoyl-[acp]. Decanoyl-[acp] + Malonyl-[acyl-carrier protein] <=> 3-Oxododecanoyl-[acp] + CO2 + Acyl-carrier protein (R04963, EC 2.3.1.179, 2.3.1.41). Catalysed by 3-oxoacyl-[acyl-carrier-protein] synthase I: fabB; 3-oxoacyl-[acyl-carrier-protein] synthase II: fabF.
18. 3-Oxododecanoyl-[acp] <=> (3R)-3-Hydroxydodecanoyl-[acyl-carrier protein]. (3R)-3-Hydroxydodecanoyl-[acyl-carrier protein] + NADP+ <=> 3-Oxododecanoyl-[acp] + NADPH + H+ (R04964, EC 1.1.1.100). Catalysed by 3-oxoacyl-[acyl-carrier protein] reductase: O5O51_02050, O5O51_04265, fabG.
19. (3R)-3-Hydroxydodecanoyl-[acyl-carrier protein] <=> trans-Dodec-2-enoyl-[acp]. (3R)-3-Hydroxydodecanoyl-[acyl-carrier protein] <=> trans-Dodec-2-enoyl-[acp] + H2O (R04965, EC 4.2.1.59). Catalysed by 3-hydroxyacyl-[acyl-carrier protein] dehydratase / trans-2-decenoyl-[acyl-carrier protein] isomerase: fabA; 3-hydroxyacyl-[acyl-carrier-protein] dehydratase: fabZ.
20. trans-Dodec-2-enoyl-[acp] <=> Dodecanoyl-[acyl-carrier protein]. Dodecanoyl-[acyl-carrier protein] + NAD+ <=> trans-Dodec-2-enoyl-[acp] + NADH + H+ (R04724, EC 1.3.1.9). Catalysed by enoyl-[acyl-carrier protein] reductase I: fabI, O5O51_09490. Alternatively: Dodecanoyl-[acyl-carrier protein] + NADP+ <=> trans-Dodec-2-enoyl-[acp] + NADPH + H+ (R04725, EC 1.3.1.10). Catalysed by enoyl-[acyl-carrier protein] reductase I: fabI, O5O51_09490.
21. Dodecanoyl-[acyl-carrier protein] + Malonyl-[acyl-carrier protein] => 3-Oxotetradecanoyl-[acp]. Dodecanoyl-[acyl-carrier protein] + Malonyl-[acyl-carrier protein] <=> 3-Oxotetradecanoyl-[acp] + CO2 + Acyl-carrier protein (R04726, EC 2.3.1.179, 2.3.1.41). Catalysed by 3-oxoacyl-[acyl-carrier-protein] synthase I: fabB; 3-oxoacyl-[acyl-carrier-protein] synthase II: fabF.
22. 3-Oxotetradecanoyl-[acp] <=> (3R)-3-Hydroxytetradecanoyl-[acyl-carrier protein]. (3R)-3-Hydroxytetradecanoyl-[acyl-carrier protein] + NADP+ <=> 3-Oxotetradecanoyl-[acp] + NADPH + H+ (R04566, EC 1.1.1.100). Catalysed by 3-oxoacyl-[acyl-carrier protein] reductase: O5O51_02050, O5O51_04265, fabG.
23. (3R)-3-Hydroxytetradecanoyl-[acyl-carrier protein] <=> trans-Tetradec-2-enoyl-[acp]. (3R)-3-Hydroxytetradecanoyl-[acyl-carrier protein] <=> trans-Tetradec-2-enoyl-[acp] + H2O (R04568, EC 4.2.1.59). Catalysed by 3-hydroxyacyl-[acyl-carrier protein] dehydratase / trans-2-decenoyl-[acyl-carrier protein] isomerase: fabA; 3-hydroxyacyl-[acyl-carrier-protein] dehydratase: fabZ.
24. trans-Tetradec-2-enoyl-[acp] <=> Tetradecanoyl-[acp]. Tetradecanoyl-[acp] + NAD+ <=> trans-Tetradec-2-enoyl-[acp] + NADH + H+ (R04966, EC 1.3.1.9). Catalysed by enoyl-[acyl-carrier protein] reductase I: fabI, O5O51_09490. Alternatively: Tetradecanoyl-[acp] + NADP+ <=> trans-Tetradec-2-enoyl-[acp] + NADPH + H+ (R04967, EC 1.3.1.10). Catalysed by enoyl-[acyl-carrier protein] reductase I: fabI, O5O51_09490.
25. Tetradecanoyl-[acp] + Malonyl-[acyl-carrier protein] => 3-Oxohexadecanoyl-[acp]. Tetradecanoyl-[acp] + Malonyl-[acyl-carrier protein] <=> 3-Oxohexadecanoyl-[acp] + CO2 + Acyl-carrier protein (R04968, EC 2.3.1.179, 2.3.1.41). Catalysed by 3-oxoacyl-[acyl-carrier-protein] synthase I: fabB; 3-oxoacyl-[acyl-carrier-protein] synthase II: fabF.
26. 3-Oxohexadecanoyl-[acp] <=> (3R)-3-Hydroxypalmitoyl-[acyl-carrier protein]. (3R)-3-Hydroxypalmitoyl-[acyl-carrier protein] + NADP+ <=> 3-Oxohexadecanoyl-[acp] + NADPH + H+ (R04543, EC 1.1.1.100). Catalysed by 3-oxoacyl-[acyl-carrier protein] reductase: O5O51_02050, O5O51_04265, fabG.
27. (3R)-3-Hydroxypalmitoyl-[acyl-carrier protein] <=> trans-Hexadec-2-enoyl-[acp]. (3R)-3-Hydroxypalmitoyl-[acyl-carrier protein] <=> trans-Hexadec-2-enoyl-[acp] + H2O (R04544, EC 4.2.1.59). Catalysed by 3-hydroxyacyl-[acyl-carrier protein] dehydratase / trans-2-decenoyl-[acyl-carrier protein] isomerase: fabA; 3-hydroxyacyl-[acyl-carrier-protein] dehydratase: fabZ.
28. trans-Hexadec-2-enoyl-[acp] <=> Hexadecanoyl-[acp]. Hexadecanoyl-[acp] + NAD+ <=> trans-Hexadec-2-enoyl-[acp] + NADH + H+ (R04969, EC 1.3.1.9). Catalysed by enoyl-[acyl-carrier protein] reductase I: fabI, O5O51_09490. Alternatively: Hexadecanoyl-[acp] + NADP+ <=> trans-Hexadec-2-enoyl-[acp] + NADPH + H+ (R04970, EC 1.3.1.10). Catalysed by enoyl-[acyl-carrier protein] reductase I: fabI, O5O51_09490.

## Fatty acid biosynthesis, initiation (module M00082, complete in this genome)
1. Acetyl-CoA <=> Malonyl-CoA. ATP + Acetyl-CoA + HCO3- <=> ADP + Orthophosphate + Malonyl-CoA (R00742, EC 6.4.1.2). Catalysed by acetyl-CoA carboxylase, biotin carboxylase subunit: accC (O5O51_03935), O5O51_11640; acetyl-CoA carboxylase carboxyl transferase subunit alpha: O5O51_01715; acetyl-CoA carboxylase carboxyl transferase subunit beta: accD (O5O51_14880); acetyl-CoA carboxylase biotin carboxyl carrier protein: accB (O5O51_03940), O5O51_11645.
2. Malonyl-CoA => Malonyl-[acyl-carrier protein]. Malonyl-CoA + Acyl-carrier protein <=> CoA + Malonyl-[acyl-carrier protein] (R01626, EC 2.3.1.39). Catalysed by [acyl-carrier-protein] S-malonyltransferase: fabD (O5O51_06805).
3. From the substrate of step 1: Acetyl-CoA => Acetyl-[acyl-carrier protein]. Reaction R01624. No gene is listed for this step.
4. Acetyl-[acyl-carrier protein] + Malonyl-[acyl-carrier protein] => Acetoacetyl-[acp]. Reaction R04355 (fabB, fabF), as in step 1 of module M00083.
- Alternative to steps 3-4: Acetyl-CoA + Malonyl-[acyl-carrier protein] => Acetoacetyl-[acp]. Acetyl-CoA + Malonyl-[acyl-carrier protein] <=> Acetoacetyl-[acp] + CoA + CO2 (R10707, EC 2.3.1.180). Catalysed by 3-oxoacyl-[acyl-carrier-protein] synthase III: O5O51_09130.

## Further reactions
- Hexadecanoic acid => Palmitoyl-CoA. ATP + Hexadecanoic acid + CoA <=> AMP + Palmitoyl-CoA + Diphosphate (R01280, EC 6.2.1.3). Catalysed by long-chain-fatty-acid---CoA ligase: O5O51_14560.
- Acyl-[acyl-carrier protein] + Malonyl-[acyl-carrier protein] => 3-Oxoacyl-[acyl-carrier protein]. Acyl-[acyl-carrier protein] + Malonyl-[acyl-carrier protein] <=> 3-Oxoacyl-[acyl-carrier protein] + CO2 + Acyl-carrier protein (R02768, EC 2.3.1.179, 2.3.1.41). Catalysed by 3-oxoacyl-[acyl-carrier-protein] synthase I: fabB; 3-oxoacyl-[acyl-carrier-protein] synthase II: fabF.
- 3-Oxoacyl-[acyl-carrier protein] <=> (3R)-3-Hydroxyacyl-[acyl-carrier protein]. (3R)-3-Hydroxyacyl-[acyl-carrier protein] + NADP+ <=> 3-Oxoacyl-[acyl-carrier protein] + NADPH + H+ (R02767, EC 1.1.1.100). Catalysed by 3-oxoacyl-[acyl-carrier protein] reductase: O5O51_02050, O5O51_04265, fabG.
- (3R)-3-Hydroxyacyl-[acyl-carrier protein] <=> trans-2,3-Dehydroacyl-[acyl-carrier protein]. (3R)-3-Hydroxyacyl-[acyl-carrier protein] <=> trans-2,3-Dehydroacyl-[acyl-carrier protein] + H2O (R10208, EC 4.2.1.59). Catalysed by 3-hydroxyacyl-[acyl-carrier protein] dehydratase / trans-2-decenoyl-[acyl-carrier protein] isomerase: fabA; 3-hydroxyacyl-[acyl-carrier-protein] dehydratase: fabZ.
- trans-2,3-Dehydroacyl-[acyl-carrier protein] <=> Acyl-[acyl-carrier protein]. Acyl-[acyl-carrier protein] + NAD+ <=> trans-2,3-Dehydroacyl-[acyl-carrier protein] + NADH + H+ (R01403, EC 1.3.1.9). Catalysed by enoyl-[acyl-carrier protein] reductase I: fabI, O5O51_09490.
- trans-2,3-Dehydroacyl-[acyl-carrier protein] <=> Acyl-[acyl-carrier protein]. Acyl-[acyl-carrier protein] + NADP+ <=> trans-2,3-Dehydroacyl-[acyl-carrier protein] + NADPH + H+ (R01404, EC 1.3.1.10). Catalysed by enoyl-[acyl-carrier protein] reductase I: fabI, O5O51_09490.
- Hexadecanoyl-[acp] + Malonyl-[acyl-carrier protein] => 3-Oxostearoyl-[acp]. Hexadecanoyl-[acp] + Malonyl-[acyl-carrier protein] <=> 3-Oxostearoyl-[acp] + Acyl-carrier protein + CO2 (R07762, EC 2.3.1.179, 2.3.1.41). Catalysed by 3-oxoacyl-[acyl-carrier-protein] synthase I: fabB; 3-oxoacyl-[acyl-carrier-protein] synthase II: fabF.
- 3-Oxostearoyl-[acp] <=> (3R)-3-Hydroxyoctadecanoyl-[acyl-carrier protein]. 3-Oxostearoyl-[acp] + NADPH + H+ <=> (3R)-3-Hydroxyoctadecanoyl-[acyl-carrier protein] + NADP+ (R07763, EC 1.1.1.100). Catalysed by 3-oxoacyl-[acyl-carrier protein] reductase: O5O51_02050, O5O51_04265, fabG.
- (3R)-3-Hydroxyoctadecanoyl-[acyl-carrier protein] <=> (2E)-Octadecenoyl-[acp]. (3R)-3-Hydroxyoctadecanoyl-[acyl-carrier protein] <=> (2E)-Octadecenoyl-[acp] + H2O (R07764, EC 2.3.1.-, 4.2.1.-). Catalysed by 3-hydroxyacyl-[acyl-carrier-protein] dehydratase: fabZ.
- (2E)-Octadecenoyl-[acp] <=> Octadecanoyl-[acyl-carrier protein]. (2E)-Octadecenoyl-[acp] + NADH + H+ <=> Octadecanoyl-[acyl-carrier protein] + NAD+ (R07765, EC 1.3.1.9). Catalysed by enoyl-[acyl-carrier protein] reductase I: fabI, O5O51_09490.
- trans-Dec-2-enoyl-[acp] <=> cis-Dec-3-enoyl-[acp] (R07639, EC 5.3.3.14). Catalysed by 3-hydroxyacyl-[acyl-carrier protein] dehydratase / trans-2-decenoyl-[acyl-carrier protein] isomerase: fabA.
- Long-chain fatty acid => Long-chain acyl-CoA. ATP + Long-chain fatty acid + CoA <=> AMP + Diphosphate + Long-chain acyl-CoA (R00390, EC 6.2.1.3). Catalysed by long-chain-fatty-acid---CoA ligase: O5O51_14560.

## Other genes on the map
- O5O51_06820: acyl carrier protein [K02078]
- O5O51_07850: acyl carrier protein [K02078]

## Modules complete in this genome
- beta-Oxidation, acyl-CoA synthesis (M00086)
- Fatty acid biosynthesis, initiation (M00082)
- Fatty acid biosynthesis, elongation (M00083)
